One subsystem of AGORA2 Clostridium hylemonae DSM 15053, a genome-scale metabolic model of Clostridium hylemonae DSM 15053, version 2.01: 9 reactions and 20 genes.

- 4-Methyl-5-(2-hydroxyethyl)-thiazole + ATP -> 4-Methyl-5-(2-phosphoethyl)-thiazole + ADP + proton in the cytosol. hydroxyethylthiazole kinase (EC 2.7.1.50), encoded by 553973.6.peg.2827.
- 2-Methyl-4-amino-5-hydroxymethylpyrimidine diphosphate + 4-Methyl-5-(2-phosphoethyl)-thiazole + proton -> Diphosphate + Thiamin monophosphate in the cytosol. thiamine-phosphate diphosphorylase (EC 2.5.1.3), encoded by 553973.6.peg.2826 or 553973.6.peg.2896.
- 2-Methyl-4-amino-5-hydroxymethylpyrimidine diphosphate + 4-Methyl-5-[2-(phosphonooxy)ethyl]-1,3-thiazole-2-carboxylate + 2 proton <-> Carbon dioxide + Diphosphate + Thiamin monophosphate in the cytosol. Thiamine-phosphate diphosphorylase, encoded by 553973.6.2826_5.peg or 553973.6.2896_5.peg.
- 4-Amino-5-hydroxymethyl-2-methylpyrimidine + ATP -> 4-Amino-2-methyl-5-phosphomethylpyrimidine + ADP + proton in the cytosol. hydroxymethylpyrimidine kinase (ATP) (EC 2.7.1.49), encoded by 553973.6.peg.2824.
- 4-Amino-2-methyl-5-phosphomethylpyrimidine + ATP -> 2-Methyl-4-amino-5-hydroxymethylpyrimidine diphosphate + ADP in the cytosol. phosphomethylpyrimidine kinase (EC 2.7.4.7), encoded by 553973.6.2824_18.peg.
- Adenylyl-[ThiS protein] + S-sulfanylcysteine-[IscS protein] + Nicotinamide adenine dinucleotide phosphate - reduced <-> AMP + HS-[IscS protein] + Nicotinamide adenine dinucleotide phosphate + Thiocarboxy-[ThiS protein] in the cytosol. tRNA uracil 4-sulfurtransferase, encoded by 553973.6.408_21.peg.
- 1-deoxy-D-xylulose 5-phosphate + Iminoglycine + Thiocarboxy-[ThiS protein] <-> 2-[(2R,5Z)-2-Carboxy-4-methylthiazol-5(2H)-ylidene]ethyl phosphate + 2 Water + proton + [ThiS protein] in the cytosol. Thiazole synthase, encoded by 553973.6.2898.peg.
- ATP + L-cysteine + 1-deoxy-D-xylulose 5-phosphate + L-tyrosine -> 4-Hydroxy-benzyl alcohol + 4-Methyl-5-(2-phosphoethyl)-thiazole + L-alanine + AMP + Carbon dioxide + Water + proton + Diphosphate in the cytosol. thiazole phosphate synthesis, encoded by (553973.6.peg.2334 and 553973.6.peg.2897 and 553973.6.peg.2898 and 553973.6.peg.2899 and 553973.6.peg.2900) or (553973.6.peg.2650 and 553973.6.peg.2897 and 553973.6.peg.2898 and 553973.6.peg.2899 and 553973.6.peg.2900) or (553973.6.peg.2872 and 553973.6.peg.2897 and 553973.6.peg.2898 and 553973.6.peg.2899 and 553973.6.peg.2900) or (553973.6.peg.2897 and 553973.6.peg.2898 and 553973.6.peg.2899 and 553973.6.peg.2900 and 553973.6.peg.3407) or (553973.6.peg.2897 and 553973.6.peg.2898 and 553973.6.peg.2899 and 553973.6.peg.2900 and 553973.6.peg.409) or (553973.6.peg.2897 and 553973.6.peg.2898 and 553973.6.peg.2899 and 553973.6.peg.2900 and 553973.6.peg.841).
- ATP + Thiamin -> AMP + proton + Thiamine diphosphate in the cytosol. Thiamin Pyrophosphokinase (Ec 2.7.6.2), encoded by 553973.6.peg.866.

Genes: 553973.6.2898.peg, 553973.6.peg.2827, 553973.6.peg.2824, 553973.6.2824_18.peg, 553973.6.408_21.peg, 553973.6.peg.2334, 553973.6.peg.2897, 553973.6.peg.2898, 553973.6.peg.2899, 553973.6.peg.2900, 553973.6.peg.2650, 553973.6.peg.2872, 553973.6.peg.3407, 553973.6.peg.409, 553973.6.peg.841, 553973.6.peg.866, 553973.6.peg.2826, 553973.6.peg.2896, 553973.6.2826_5.peg, 553973.6.2896_5.peg

Subsystem: Thiamine metabolism